Lipopolysaccharide biosynthesis in Mannheimia pernigra

Class: Bacterial outer membrane biogenesis. Proteins placed by automatic annotation (unreviewed entries).

Member: 3-deoxy-8-phosphooctulonate synthase (EC 2.5.1.55). Genes: kdsA (HV559_05010, A0A7D5HSH8)
  D-arabinose 5-phosphate + phosphoenolpyruvate + H2O = 3-deoxy-alpha-D-manno-2-octulosonate-8-phosphate + phosphate [RHEA:14053]
Member: Kdo2-lipid IVA acyltransferase (EC 2.3.1.241). Genes: lpxL (HV559_09515, A0A7H8UXF6)
  an alpha-Kdo-(2->4)-alpha-Kdo-(2->6)-lipid IVA + a fatty acyl-[ACP] = an alpha-Kdo-(2->4)-alpha-Kdo-(2->6)-(acyl)-lipid IVA + holo-[ACP] [RHEA:69396]
Member: acyl-Kdo2-lipid IVA acyltransferase (EC 2.3.1.243). Genes: lpxM (HV559_10160, A0A7D5IX06)
  an alpha-Kdo-(2->4)-alpha-Kdo-(2->6)-(acyl)-lipid IVA + a fatty acyl-[ACP] = an alpha-Kdo-(2->4)-alpha-Kdo-(2->6)-lipid A + holo-[ACP] [RHEA:69400]
